Arginine biosynthesis - Thermobifida halotolerans
KEGG pathway thao00220
Organism: Thermobifida halotolerans (Prokaryotes > Bacteria > Actinomycetota > Thermobifida)
The steps and any description are KEGG's general ones. This genome's genes are matched to them by orthology.
Class: Metabolism > Amino acid metabolism

[Ornithine biosynthesis, glutamate => ornithine (module M00028, complete in this genome)]
Step 1: L-Glutamate => N-Acetyl-L-glutamate. Acetyl-CoA + L-Glutamate <=> CoA + N-Acetyl-L-glutamate (R00259, EC 2.3.1.1). Catalysed by amino-acid N-acetyltransferase: NI17_018230; glutamate N-acetyltransferase / amino-acid N-acetyltransferase: argJ (NI17_012655).
Step 2: N-Acetyl-L-glutamate => N-Acetyl-L-glutamate 5-phosphate. ATP + N-Acetyl-L-glutamate <=> ADP + N-Acetyl-L-glutamate 5-phosphate (R02649, EC 2.7.2.8). Catalysed by acetylglutamate kinase: argB (NI17_012650).
Step 3: N-Acetyl-L-glutamate 5-phosphate => N-Acetyl-L-glutamate 5-semialdehyde. N-Acetyl-L-glutamate 5-semialdehyde + Orthophosphate + NADP+ <=> N-Acetyl-L-glutamate 5-phosphate + NADPH + H+ (R03443, EC 1.2.1.38). Catalysed by N-acetyl-gamma-glutamyl-phosphate reductase: NI17_012660.
Step 4: N-Acetyl-L-glutamate 5-semialdehyde => N-Acetylornithine. N-Acetylornithine + 2-Oxoglutarate <=> N-Acetyl-L-glutamate 5-semialdehyde + L-Glutamate (R02283, EC 2.6.1.11). Catalysed by acetylornithine/N-succinyldiaminopimelate aminotransferase: NI17_012645.
Step 5: N-Acetylornithine <=> L-Ornithine. N-Acetylornithine + L-Glutamate <=> L-Ornithine + N-Acetyl-L-glutamate (R02282, EC 2.3.1.35). Catalysed by glutamate N-acetyltransferase / amino-acid N-acetyltransferase: argJ.

[Arginine biosynthesis, ornithine => arginine (module M00844, complete in this genome)]
Step 1: Carbamoyl phosphate + L-Ornithine => L-Citrulline. Carbamoyl phosphate + L-Ornithine <=> Orthophosphate + L-Citrulline (R01398, EC 2.1.3.3). Catalysed by ornithine carbamoyltransferase: argF (NI17_012230).
Step 2: L-Citrulline + L-Aspartate => N-(L-Arginino)succinate. ATP + L-Citrulline + L-Aspartate <=> AMP + Diphosphate + N-(L-Arginino)succinate (R01954, EC 6.3.4.5). Catalysed by argininosuccinate synthase: NI17_012635.
Step 3: N-(L-Arginino)succinate => L-Arginine + Fumarate. N-(L-Arginino)succinate <=> Fumarate + L-Arginine (R01086, EC 4.3.2.1). Catalysed by argininosuccinate lyase: argH (NI17_012630).

[Ornithine-ammonia cycle (module M00978, partly present)]
Step 1: Ammonia => L-Glutamine. ATP + L-Glutamate + Ammonia <=> ADP + Orthophosphate + L-Glutamine (R00253, EC 6.3.1.2). Catalysed by glutamine synthetase: glnA (NI17_002300), glnA (NI17_002330).
Step 2: L-Glutamine => Carbamoyl phosphate. 2 ATP + L-Glutamine + HCO3- + H2O <=> 2 ADP + Orthophosphate + L-Glutamate + Carbamoyl phosphate (R00575, EC 6.3.5.5). Catalysed by carbamoyl-phosphate synthase large subunit: carB (NI17_002675); carbamoyl-phosphate synthase small subunit: carA (NI17_002670).
Step 3: Carbamoyl phosphate => L-Citrulline. Reaction R01398 (argF), as in step 1 of module M00844.
Step 4: L-Citrulline => N-(L-Arginino)succinate. Reaction R01954 (NI17_012635), as in step 2 of module M00844.
Step 5: N-(L-Arginino)succinate => L-Arginine. Reaction R01086 (argH), as in step 3 of module M00844.
Step 6: L-Arginine => CO2 + Ammonia. Reaction R13308. No gene is listed for this step.

[Further reactions]
L-Arginine => L-Ornithine + Urea. L-Arginine + H2O <=> L-Ornithine + Urea (R00551, EC 3.5.3.1). Catalysed by arginase: NI17_007605.
L-Glutamate <=> Ammonia. L-Glutamate + NAD+ + H2O <=> 2-Oxoglutarate + Ammonia + NADH + H+ (R00243, EC 1.4.1.2). Catalysed by glutamate dehydrogenase: NI17_015215.
L-Glutamate <=> Ammonia. L-Glutamate + NADP+ + H2O <=> 2-Oxoglutarate + Ammonia + NADPH + H+ (R00248, EC 1.4.1.4). Catalysed by glutamate dehydrogenase (NADP+): gdhA (NI17_004535).
L-Arginine <=> L-Citrulline. L-Arginine + H2O <=> L-Citrulline + Ammonia (R00552, EC 3.5.3.6). Catalysed by arginine deiminase: NI17_012235.
L-Glutamine => Ammonia. L-Glutamine + H2O <=> L-Glutamate + Ammonia (R00256, EC 3.5.1.2, 6.3.5.5). Catalysed by carbamoyl-phosphate synthase large subunit: carB; carbamoyl-phosphate synthase small subunit: carA; phosphoribosylformylglycinamidine synthase subunit PurQ / glutaminase: purQ (NI17_021130).
Urea <=> Urea-1-carboxylate. ATP + Urea + HCO3- <=> ADP + Orthophosphate + Urea-1-carboxylate (R00774, EC 6.3.4.6). Catalysed by urea/guanidine carboxylase: uca (NI17_019660).
Urea-1-carboxylate => CO2. Urea-1-carboxylate + H2O <=> 2 CO2 + 2 Ammonia (R00005, EC 3.5.1.54). Catalysed by allophanate hydrolase: atzF (NI17_019655).
2-Oxoglutarate => L-Glutamate. L-Aspartate + 2-Oxoglutarate <=> Oxaloacetate + L-Glutamate (R00355, EC 2.6.1.1). Catalysed by aspartate aminotransferase: NI17_014040, NI17_016295.

[Modules complete in this genome]
Ornithine biosynthesis, glutamate => ornithine (M00028)
Arginine biosynthesis, ornithine => arginine (M00844)
